A KEGG organism pathway
Organism: Linepithema humile (Argentine ant) (Eukaryotes > Animals > Insects > Hymenoptera)
Derived from the reference map by orthology, which does not show that the pathway is active here.

[Reactions]
- 2-Oxo-3-hydroxy-4-phosphobutanoate <=> O-Phospho-4-hydroxy-L-threonine. O-Phospho-4-hydroxy-L-threonine + 2-Oxoglutarate <=> 2-Oxo-3-hydroxy-4-phosphobutanoate + L-Glutamate (R05085, EC 2.6.1.52). Catalysed by phosphoserine aminotransferase: 105673982.
- Pyridoxine phosphate => Pyridoxal phosphate. Pyridoxine phosphate + Oxygen <=> Hydrogen peroxide + Pyridoxal phosphate (R00278, EC 1.4.3.5). Catalysed by pyridoxamine 5'-phosphate oxidase: 105675824.
- Pyridoxal => Pyridoxal phosphate. ATP + Pyridoxal <=> ADP + Pyridoxal phosphate (R00174, EC 2.7.1.35). Catalysed by pyridoxine kinase: Pdxk (105677216).
- Pyridoxal phosphate => Pyridoxal. Pyridoxal phosphate + H2O <=> Pyridoxal + Orthophosphate (R00173, EC 3.1.3.74). Catalysed by pyridoxal phosphate phosphatase PHOSPHO2: 105679863.
- Pyridoxine <=> Pyridoxal. Pyridoxine + Oxygen <=> Pyridoxal + Hydrogen peroxide (R01711, EC 1.4.3.5). Catalysed by pyridoxamine 5'-phosphate oxidase: 105675824.
- Pyridoxine => Pyridoxine phosphate. ATP + Pyridoxine <=> ADP + Pyridoxine phosphate (R01909, EC 2.7.1.35). Catalysed by pyridoxine kinase: Pdxk.
- Pyridoxine phosphate => Pyridoxine. Pyridoxine + Orthophosphate <=> Pyridoxine phosphate + H2O (R01911, EC 3.1.3.74). Catalysed by pyridoxal phosphate phosphatase PHOSPHO2: 105679863.
- Pyridoxamine phosphate => Pyridoxal phosphate. Pyridoxamine phosphate + H2O + Oxygen <=> Pyridoxal phosphate + Ammonia + Hydrogen peroxide (R00277, EC 1.4.3.5). Catalysed by pyridoxamine 5'-phosphate oxidase: 105675824.
- Pyridoxamine <=> Pyridoxal. Pyridoxamine + H2O + Oxygen <=> Pyridoxal + Ammonia + Hydrogen peroxide (R01710, EC 1.4.3.5). Catalysed by pyridoxamine 5'-phosphate oxidase: 105675824.
- Pyridoxamine => Pyridoxamine phosphate. ATP + Pyridoxamine <=> ADP + Pyridoxamine phosphate (R02493, EC 2.7.1.35). Catalysed by pyridoxine kinase: Pdxk.
- Pyridoxamine phosphate => Pyridoxamine. Pyridoxamine + Orthophosphate <=> Pyridoxamine phosphate + H2O (R02494, EC 3.1.3.74). Catalysed by pyridoxal phosphate phosphatase PHOSPHO2: 105679863.

Name of this pathway: Vitamin B6 metabolism - Linepithema humile (Argentine ant)
KEGG pathway lhu00750
Class: Metabolism > Metabolism of cofactors and vitamins
